A KEGG organism pathway
Organism: Pirellula sp. SH-Sr6A (Prokaryotes > Bacteria > Planctomycetota > Pirellula)
Genes are placed on KEGG's reference pathway by orthology. The organism may not use every step.

## Reactions
2-Chloroethanol => Chloroacetaldehyde. 2-Chloroethanol + 2 Ferricytochrome c <=> Chloroacetaldehyde + 2 Ferrocytochrome c + 2 H+ (R05285, EC 1.1.2.8). Catalysed by alcohol dehydrogenase (cytochrome c): VN12_00145.
Chloroacetaldehyde => Chloroacetic acid. Chloroacetaldehyde + NAD+ + H2O <=> Chloroacetic acid + NADH + H+ (R05286, EC 1.2.1.3). Catalysed by aldehyde dehydrogenase (NAD+): betB (VN12_11985).
trans-3-Chloroallyl aldehyde => trans-3-Chloroacrylic acid. trans-3-Chloroallyl aldehyde + H2O <=> trans-3-Chloroacrylic acid + 2 H+ (R05237, EC 1.2.1.3). Catalysed by aldehyde dehydrogenase (NAD+): betB.
cis-3-Chloroallyl aldehyde => cis-3-Chloroacrylic acid. cis-3-Chloroallyl aldehyde + H2O <=> cis-3-Chloroacrylic acid + 2 H+ (R05238, EC 1.2.1.3). Catalysed by aldehyde dehydrogenase (NAD+): betB.

Name of this pathway: Chloroalkane and chloroalkene degradation - Pirellula sp. SH-Sr6A
KEGG pathway pir00625
Class: Metabolism > Xenobiotics biodegradation and metabolism
